# Rhoc
Organism: Mus musculus (translated from human by orthology)
Evidence: text mining, prediction, high-throughput screens or automatic expansion of pathway diagrams; not curated as such by hand
Identifier: Q62159
Protein name: Rho-related GTP-binding protein RhoC

Text-mined or predicted regulation:
- Jun (Transcription factor Jun) induces transcription of Rhoc [ExTRI; PMID 21732343]
- Nkx2-5 (Homeobox protein Nkx-2.5) induces transcription of Rhoc [ExTRI; PMID 19586889]
- Znf263 (Zinc finger protein 263) regulates transcription of Rhoc [ENCODE-proximal, PAZAR, DoRothEA confidence D; PMID 19887448]
- Transcription factors without a cited paper, each regulates transcription of Rhoc: Ctcf, Esr1, Rad21, Spi1, Zbtb7a [ENCODE-proximal]; Stat1, Vdr [PAZAR, DoRothEA confidence D]